Gut microbiome atlas model msp_1908: D-Glutamine and D-glutamate metabolism
Organism: unclassified Clostridioides (metagenomic species pangenome msp_1908)
4 reactions.
The model file names no subsystems; reactions are grouped by the subsystem or pathway that their identifiers have in BiGG, VMH, KEGG or MetaCyc, so a group may be only a fragment of its pathway.

- L-Glutamate ⇌ D-Glutamate in the cytosol. L-Glutamate racemase (EC 5.1.1.3), no gene assigned.
- ATP + D-Glutamate + UDP-N-acetylmuramoyl-L-alanine → ADP + Phosphate + H+ + UDP-N-acetylmuramoyl-L-alanyl-D-glutamate in the cytosol. UDP-N-acetylmuramoyl-L-alanine:D-glutamate ligase(ADP-forming) (EC 6.3.2.9), no gene assigned.
- H2O + D-Glutamine → NH3 + D-Glutamate in the cytosol. D-Glutamine amidohydrolase (EC 3.5.1.2, 3.5.1.35, 3.5.1.38), no gene assigned.
- ATP + L-Alanine + UDP-MurNAc → ADP + Phosphate + H+ + UDP-N-acetylmuramoyl-L-alanine in the cytosol. UDP-N-acetylmuramate:L-alanine ligase (ADP-forming) (EC 6.3.2.8), no gene assigned.